Metabolic network seed_Seed176299_10 of Agrobacterium fabrum (strain C58 / ATCC 33970) (Agrobacterium tumefaciens (strain C58)): one group of reactions.

- (R)-S-Lactoylglutathione methylglyoxal-lyase (isomerizing) (rxn01834): (R)-S-lactoylglutathione <=> methylglyoxal + glutathione [cytoplasm]. Genes: peg.1817 or peg.2468
- Cystathionine L-homocysteine-lyase (deaminating) (rxn00950): D-cystathionine + H2O => L-homocysteine + pyruvate + NH4(+) [cytoplasm]. Genes: peg.1598
- L-Cysteine hydrogen-sulfide-lyase (deaminating; pyruvate-forming) (rxn00566): L-cysteine + H2O => hydrogen sulfide + H(+) + pyruvate + NH4(+) [cytoplasm]. Genes: peg.1598

Group: Lyases: carbon-sulfur lyases (EC 4.4)
